Quorum sensing - Pediococcus pentosaceus ATCC 25745
KEGG pathway ppe02024
Organism: Pediococcus pentosaceus ATCC 25745 (Prokaryotes > Bacteria > Bacilli > Pediococcus)
Projected from a reference pathway through KEGG orthologs, so not all of it need apply to this organism.
Class: Cellular Processes > Cellular community - prokaryotes

Interactions and regulation (reference wiring, genes placed by orthology)
- PEPE_0083 [agrC] activates PEPE_0084 [agrA] by phosphorylation.
- PEPE_0084 [agrA] induces expression of PEPE_0084 [agrA] and PEPE_0083 [agrC].
- PEPE_0084 [agrA] induces expression of PEPE_0085 [blpA].
- PEPE_1638 [luxS] is linked to R-THMF (relation type not given).
- PEPE_0143 [lacD] inhibits PEPE_1050 [ropB].

Genes
- PEPE_1638: Autoinducer AI2 synthesis LuxS-like protein [K07173; EC 4.4.1.21]
- PEPE_0190: agmatine:putrescine antiporter, APC superfamily [K20265]
- PEPE_0117: hypothetical protein [K20276]
- PEPE_0118: Adhesion exoprotein [K20276]
- PEPE_1820: 5-amino-6-(5-phosphoribosylamino)uracil reductase [K11752; EC 3.5.4.26, 1.1.1.193]
- PEPE_0254: hypothetical protein [K09936]
- PEPE_0083: Predicted signal transduction protein with a C-terminal ATPase domain [K07706; EC 2.7.13.3]
- PEPE_0084: Response regulator of the LytR/AlgR family [K07707]
- PEPE_1584: ABC-type oligopeptide transport system, periplasmic component [K15580]
- PEPE_0396: ABC-type oligopeptide transport system, periplasmic component [K15580]
- PEPE_0397: ABC-type dipeptide/oligopeptide/nickel transport system, permease component [K15581]
- PEPE_0398: ABC-type dipeptide/oligopeptide/nickel transport system, permease component [K15582]
- PEPE_0399: ABC-type dipeptide/oligopeptide/nickel transport system, ATPase component [K15583]
- PEPE_0400: ABC-type oligopeptide transport system, ATPase component [K10823]
- PEPE_0085: bacteriocin-processing peptidase, Cysteine peptidase, MEROPS family C39 [K20344]
- PEPE_1050: transcriptional regulator [K20375]
- PEPE_0143: tagatose-bisphosphate aldolase [K01635; EC 4.1.2.40]
- PEPE_0716: Preprotein translocase subunit YidC [K03217]
- PEPE_1845: Preprotein translocase subunit YidC [K03217]
- PEPE_1495: protein translocase subunit secE/sec61 gamma [K03073]
- PEPE_0463: Preprotein translocase subunit SecG [K03075]
- PEPE_0063: protein translocase subunit secY/sec61 alpha [K03076]
- PEPE_1398: protein translocase subunit secY/sec61 alpha [K03076]
- PEPE_1268: protein translocase subunit yajC [K03210]
- PEPE_0428: protein translocase subunit secA [K03070; EC 7.4.2.8]
- PEPE_0062: protein translocase subunit secA [K03070; EC 7.4.2.8]
- PEPE_0844: signal recognition particle-docking protein FtsY [K03110]
- PEPE_0846: signal recognition particle subunit FFH/SRP54 (srp54) [K03106; EC 3.6.5.4]
